Enterobactin biosynthesis in Gillisella taibaishanensis

Class: Siderophore biosynthesis. Proteins placed by automatic annotation (unreviewed entries).

Member. Genes: BJF91_11830 (A0A1Q9A627)
  apo-[peptidyl-carrier protein] + CoA = holo-[peptidyl-carrier protein] + adenosine 3',5'-bisphosphate + H(+) [RHEA:46228]
  apo-[aryl-carrier protein] + CoA = holo-[aryl-carrier protein] + adenosine 3',5'-bisphosphate + H(+) [RHEA:48404]
